LPS core biosynthesis in Mycobacterium avium subsp. hominissuis

Class: Bacterial outer membrane biogenesis. Proteins placed by automatic annotation (unreviewed entries).

Other members. Genes: DFS55_06210 (A0A3B6X5D2)
